Regulon: Scf00007.g1274 targets
Species: Utricularia gibba
Database: PlantRegMap
Method: promoter scan with the factor's binding motif, no further support

Genes with the motif in their promoter (295):
ctg10407.g26621, ctg10590.g26644, ctg10590.g26645, ctg10767.g26672, ctg13473.g26928, ctg15776.g27095, ctg17798.g27230, ctg34471.g27923, ctg43722.g28164, ctg61039.g28468, Scf00001.g107, Scf00001.g190, Scf00001.g356, Scf00001.g71, Scf00002.g402, Scf00002.g440, Scf00002.g547, Scf00002.g548, Scf00002.g564, Scf00003.g589, Scf00003.g680, Scf00003.g681, Scf00003.g683, Scf00003.g684, Scf00003.g707,
Scf00003.g708, Scf00004.g896, Scf00004.g897, Scf00006.g1083, Scf00006.g1114, Scf00007.g1291, Scf00008.g1375, Scf00012.g1905, Scf00014.g2114, Scf00015.g2188, Scf00016.g2305, Scf00019.g2693, Scf00020.g2776, Scf00020.g2841, Scf00020.g2845, Scf00021.g2872, Scf00021.g2899, Scf00021.g2903, Scf00023.g3096, Scf00023.g3163, Scf00024.g3168, Scf00024.g3242, Scf00025.g3256, Scf00025.g3260, Scf00025.g3337,
Scf00026.g3364, Scf00026.g3365, Scf00027.g3498, Scf00029.g3708, Scf00031.g3900, Scf00031.g3901, Scf00031.g3915, Scf00032.g3951, Scf00032.g3983, Scf00033.g4091, Scf00033.g4092, Scf00034.g4138, Scf00036.g4342, Scf00039.g4552, Scf00039.g4560, Scf00040.g4632, Scf00040.g4649, Scf00040.g4691, Scf00041.g4766, Scf00041.g4767, Scf00042.g4797, Scf00042.g4831, Scf00043.g4958, Scf00043.g4964, Scf00044.g5028,
Scf00045.g5076, Scf00045.g5101, Scf00047.g5250, Scf00047.g5253, Scf00047.g5266, Scf00050.g5491, Scf00052.g5621, Scf00053.g5653, Scf00053.g5654, Scf00053.g5703, Scf00056.g5918, Scf00056.g5919, Scf00057.g5953, Scf00057.g5958, Scf00060.g6156, Scf00062.g6287, Scf00062.g6350, Scf00063.g6359, Scf00063.g6391, Scf00069.g6741, Scf00069.g6761, Scf00073.g6966, Scf00079.g7272, Scf00082.g7507, Scf00082.g7509,
Scf00086.g7669, Scf00087.g7767, Scf00088.g7825, Scf00089.g7854, Scf00089.g7886, Scf00090.g7896, Scf00090.g7924, Scf00091.g7982, Scf00092.g8040, Scf00097.g8322, Scf00098.g8362, Scf00101.g8504, Scf00106.g8750, Scf00106.g8783, Scf00110.g8935, Scf00110.g8949, Scf00110.g8973, Scf00111.g9001, Scf00114.g9143, Scf00114.g9164, Scf00115.g9223, Scf00115.g9224, Scf00116.g9249, Scf00119.g9392, Scf00119.g9410,
Scf00123.g9592, Scf00128.g9809, Scf00129.g9861, Scf00130.g9900, Scf00136.g10143, Scf00138.g10189, Scf00139.g10221, Scf00153.g10745, Scf00164.g11217, Scf00164.g11218, Scf00167.g11283, Scf00167.g11300, Scf00167.g11312, Scf00172.g11452, Scf00184.g11793, Scf00188.g11940, Scf00189.g11951, Scf00192.g12040, Scf00192.g12067, Scf00193.g12098, Scf00193.g12099, Scf00194.g12126, Scf00209.g12627, Scf00212.g12733, Scf00213.g12751,
Scf00226.g13149, Scf00230.g13259, Scf00243.g13619, Scf00244.g13630, Scf00244.g13632, Scf00254.g13880, Scf00254.g13881, Scf00256.g13928, Scf00258.g13974, Scf00265.g14145, Scf00265.g14146, Scf00268.g14229, Scf00268.g14231, Scf00275.g14407, Scf00277.g14461, Scf00280.g14535, Scf00283.g14615, Scf00293.g14812, Scf00301.g15023, Scf00306.g15152, Scf00319.g15398, Scf00322.g15449, Scf00324.g15481, Scf00327.g15558, Scf00331.g15636,
Scf00332.g15664, Scf00332.g15665, Scf00333.g15673, Scf00334.g15708, Scf00341.g15854, Scf00345.g15917, Scf00352.g16077, Scf00366.g16353, Scf00368.g16397, Scf00387.g16756, Scf00394.g16898, Scf00396.g16938, Scf00396.g16939, Scf00403.g17061, Scf00406.g17125, Scf00417.g17325, Scf00417.g17330, Scf00421.g17387, Scf00421.g17389, Scf00423.g17426, Scf00444.g17800, Scf00445.g17811, Scf00453.g17942, Scf00454.g17945, Scf00454.g17946,
Scf00454.g17947, Scf00454.g17955, Scf00456.g17987, Scf00458.g18022, Scf00458.g18031, Scf00467.g18151, Scf00479.g18323, Scf00480.g18331, Scf00483.g18405, Scf00483.g18406, Scf00487.g18482, Scf00494.g18592, Scf00496.g18622, Scf00506.g18765, Scf00508.g18789, Scf00517.g18926, Scf00520.g18978, Scf00523.g18997, Scf00537.g19166, Scf00552.g19367, Scf00560.g19461, Scf00570.g19594, Scf00570.g19595, Scf00576.g19673, Scf00580.g19720,
Scf00587.g19807, Scf00599.g19932, Scf00608.g20035, Scf00608.g20045, Scf00608.g20046, Scf00623.g20169, Scf00626.g20202, Scf00642.g20376, Scf00642.g20379, Scf00663.g20609, Scf00672.g20695, Scf00682.g20769, Scf00702.g20967, Scf00706.g21003, Scf00710.g21039, Scf00733.g21262, Scf00749.g21395, Scf00753.g21439, Scf00777.g21663, Scf00800.g21871, Scf00811.g21948, Scf00823.g22030, Scf00823.g22031, Scf00825.g22051, Scf00826.g22058,
Scf00827.g22066, Scf00843.g22182, Scf00859.g22301, Scf00863.g22324, Scf00863.g22330, Scf00877.g22428, Scf00878.g22433, Scf00906.g22627, Scf00906.g22628, Scf01047.g23444, Scf01059.g23510, Scf01086.g23653, Scf01090.g23672, Scf01125.g23830, Scf01152.g23964, Scf01161.g24003, Scf01169.g24027, Scf01230.g24240, Scf01296.g24429, Scf01296.g24430, Scf01310.g24476, Scf01328.g24532, Scf01338.g24552, Scf01387.g24674, Scf01411.g24744,
Scf01424.g24783, Scf01440.g24821, Scf01577.g25083, Scf01614.g25133, Scf01655.g25183, Scf02126.g25667, Scf02577.g25920, Scf02608.g25939, Scf02812.g26015, Scf02852.g26035, Scf03100.g26122, Scf03103.g26125, Scf03387.g26210, Scf03695.g26272, Scf03971.g26345, Scf04149.g26378, Scf04288.g26426, Scf04527.g26483, Scf04548.g26498, Scf04634.g26516
